# Novobiocin biosynthesis - Phreatobacter stygius
KEGG pathway pstg00401
Organism: Phreatobacter stygius (Prokaryotes > Bacteria > Alphaproteobacteria > Phreatobacter)
Projected from a reference pathway through KEGG orthologs, so not all of it need apply to this organism.
Class: Metabolism > Biosynthesis of other secondary metabolites

[Reactions]
- L-Tyrosine <=> 3-(4-Hydroxyphenyl)pyruvate. L-Tyrosine + 2-Oxoglutarate <=> 3-(4-Hydroxyphenyl)pyruvate + L-Glutamate (R00734, EC 2.6.1.1, 2.6.1.9). Catalysed by aspartate aminotransferase: E8M01_03735, E8M01_22435, E8M01_23750; histidinol-phosphate aminotransferase: E8M01_09515, E8M01_20350.
- Prephenate => 3-(4-Hydroxyphenyl)pyruvate. Prephenate + NAD+ <=> 3-(4-Hydroxyphenyl)pyruvate + CO2 + NADH + H+ (R01728, EC 1.3.1.12). Catalysed by cyclohexadieny/prephenate dehydrogenase: E8M01_09520; prephenate dehydrogenase: E8M01_01820.
